Organism: Linum usitatissimum
Source: FlaxCyc enzyme list, placed on PMN pathways by enzyme name (computationally predicted pathway/genome database)

Reaction steps:
1. (2S)-naringenin + NADPH + H+ => apiforol + NADP+ (EC 1.1.1.234)
   no enzyme is linked to this step in the database
2. apiforol + 2-oxoglutarate + dioxygen => apigeninidin + succinate + CO2 + 2 H2O (EC 1.14.20.-)
   no enzyme is linked to this step in the database
3. UDP-α-D-glucose + apigeninidin => apigeninidin 5-O-glucoside + UDP + H+ (EC 2.4.1.-)
   enzyme: apigeninidin 5-O-glucosyltransferase, encoded by LUS10003386.G, LUS10039302.G

Genes (2): LUS10003386.G, LUS10039302.G

This is the pathway apigeninidin 5-O-glucoside biosynthesis

Identifier: PWY-7253
Pathway class: Anthocyanin Biosynthesis
Linked pathways: (2S)-naringenin -> luteolin biosynthesis
Expected taxonomic range: Viridiplantae
Expected taxonomic range: Viridiplantae
References: PMID 11402179, 15944692, 16832053, 12667486, 20458497

Summary (from the reference record of this pathway):
Anthocyanins can be divided in two groups, the common 3-hydroxyanthocyanins which bear a hydroxyl group at the 3-position of the C-ring and the rare 3-deoxyanthocyanidins which are lacking this hydroxyl group. 3-Deoxyanthocyanidins are found mostly in mosses and ferns and have been reported in higher plants especially in the New World angiosperm families Gesneriaceae and Bignoniaceae and some members of the Poaceae such as maize, sorghum and sugarcane. In the highly developed Gesneriaceae species the 3-deoxyanthocyanidins are mostly involved in providing orange-red to scarlet flower colors which have been discussed as attractants for bird pollinators. In addition, they are known to be induced as phytoalexins in response to pathogenic attacks in apple and sorghum [PMID 12667486]. The occurrence of the 3-deoxyanthocyanidins apigeninidin (this pathway) and luteolinidin has been reported from petals of Sinningia cardinalis and silk tissue of maize. Both 3-deoxyanthocyanidins are precursors to the corresponding 5-O-glucosides, i.e. apigeninidin 5-O-glucoside (this pathway) and luteolinidin 5-O-glucoside (see luteolinidin 5-O-glucoside biosynthesis) and the polymerized phlobaphenes in maize [PMID 11402179]. The first committed step of the pathway is the reduction of the respective flavanones forming flavan 4-ols. The structures of the flavan 4-ols have been questioned and a retrodihydrochalcone structure (2,4,4',6-tetrahydroxydihydrochalcone) proposed instead. However, further research is needed to address this question in more detail. Naringenin is the flavanone that starts the apigeninidin 5-O-glucoside biosynthesis. The flavanone 4-reductase catalyzing this reaction has been purified and characterized from Sinningia and maize. It could be demonstrated that the enzyme had a dual activity as it also accepted dihydroflavonols, hence acted as dihydroflavonol 4-reductase (DFR)/flavanone 4-reductase (FNR). The formation of 3-deoxyanthocyanins is influenced by the activity of the flavonoid 3-hydroxylase (F3H), an enzyme involved in the formation of 3-hydroxyanthocyanins, which also competes for the available flavanones. Is the F3H inhibited, e.g in prohexadione-calcium treated Malus [PMID 12667486] or naturally absent or suppressed in certain genotypes the flavanone 4-reductase directs the substrate flow towards the 3-deoxyanthocyanin biosynthesis as no flavan-3,4-diols are available for the dihydroflavonol 4-reductase to act on. The specific anthocyanidin synthase activity which converts the flavanones (here apiforol) to the 3-deoxyanthocyanidins, i.e. apigeninidin has been shown to be expressed in petals of Sinningia but has not yet been purified and characterized. The final step in the pathway is the formation of the 5-O-glucosides which is catalyzed by the 3-deoxyanthocyanin 5-Oglucosyltransferase. This enzyme has been identified and biochemically characterized in petals of Sinningia cardinalis and shown to be very specific for the 3-deoxyanthocyanidins luteolinidin and apigeninidin (this pathway) because it did not accept any other flavonoid substrates (flavonols, flavones, flavanones, 3-hydroxyanthocyanidins) [PMID 20458497]. It has been classified as an UGT88 enzyme, a phylogenetic clade which involves anthocyanidin 5,3-O-glycosyltransferase (see rose anthocyanin biosynthesis I (via cyanidin 5-O-β-D-glucoside)) [PMID 15944692] and chalcone 4'-O-glucosyltransferase (see aurone biosynthesis) [PMID 16832053].
